Organism: Candidatus Nitrospira inopinata. Proteins placed by automatic annotation (unreviewed entries).

Member. Genes: hypF (NITINOP_0583, A0A0S4KT28)
  C-terminal L-cysteinyl-[HypE protein] + carbamoyl phosphate + ATP + H2O = C-terminal S-carboxamide-L-cysteinyl-[HypE protein] + AMP + phosphate + diphosphate + H(+) [RHEA:55636]

Pathway: [NiFe] hydrogenase maturation (protein modification) in Candidatus Nitrospira inopinata.
